Guanine degradation in Caballeronia catudaia

Class: Purine metabolism. Proteins placed by automatic annotation (unreviewed entries).

Sub-pathway: xanthine from guanine
Step 1 of 1: guanine deaminase (EC 3.5.4.3). Genes: AWB75_02424 (A0A158ANA3)
  guanine + H2O + H(+) = xanthine + NH4(+) [RHEA:14665]
